Gut microbiome atlas model msp_1250: Fructose and mannose metabolism
Organism: Drancourtella sp. An12 & An57 (metagenomic species pangenome msp_1250)
5 reactions.
The model file names no subsystems; reactions are grouped by the subsystem or pathway that their identifiers have in BiGG, VMH, KEGG or MetaCyc, so a group may be only a fragment of its pathway.

1. rxn02313, EC 1.1.1.-
   NADPH + H+ + L-Sorbose 1P => NADP + Sorbitol 6-phosphate  (cytosol)

2. Protein-N(pai)-phosphohistidine:sugar N(pai)-phosphotransferase (rxn06224), EC 2.7.1.69
   H+ + D-Mannitol + Protein N-pros-phosphohistidine => D-mannitol-1-phosphate + Protein histidine  (cytosol)

3. Protein-N(pai)-phosphohistidine:sugar N(pai)-phosphotransferase (rxn06348), EC 2.7.1.69
   H+ + D-Fructose + Protein N-pros-phosphohistidine => D-fructose-1-phosphate + Protein histidine  (cytosol)

4. ATP:D-fructose-1-phosphate 6-phosphotransferase (rxn01492), EC 2.7.1.56
   ATP + D-fructose-1-phosphate => ADP + D-fructose-1,6-bisphosphate  (cytosol)

5. D-Fructose 1-phosphate D-glyceraldehyde-3-phosphate-lyase (rxn01870), EC 4.1.2.13
   D-fructose-1-phosphate => Glycerone-phosphate + D-Glyceraldehyde  (cytosol)